Pathway: Ribosome - Bacteroides difficilis
KEGG pathway bds03010
Organism: Bacteroides difficilis (Prokaryotes > Bacteria > Bacteroidota > Bacteroides)
Derived from the reference map by orthology, which does not show that the pathway is active here.
Only part of this genome's gene assignments is listed here.
Class: Genetic Information Processing > Translation

Genes:
rplJ (ACNOGP_02500): large subunit ribosomal protein L10 [K02864]
rplK (ACNOGP_02510): large subunit ribosomal protein L11 [K02867]
rplN (ACNOGP_06520): large subunit ribosomal protein L14 [K02874]
rplO (ACNOGP_06565): large subunit ribosomal protein L15 [K02876]
rplP (ACNOGP_06505): large subunit ribosomal protein L16 [K02878]
rplR (ACNOGP_06550): large subunit ribosomal protein L18 [K02881]
rplT (ACNOGP_17255): large subunit ribosomal protein L20 [K02887]
rplU (ACNOGP_09085): large subunit ribosomal protein L21 [K02888]
rplW (ACNOGP_06480): large subunit ribosomal protein L23 [K02892]
rplX (ACNOGP_06525): large subunit ribosomal protein L24 [K02895]
rpmA (ACNOGP_09080): large subunit ribosomal protein L27 [K02899]
rpmB (ACNOGP_15705): large subunit ribosomal protein L28 [K02902]
rpmC (ACNOGP_06510): large subunit ribosomal protein L29 [K02904]
rplC (ACNOGP_06470): large subunit ribosomal protein L3 [K02906]
rpmD (ACNOGP_06560): large subunit ribosomal protein L30 [K02907]
rpmG (ACNOGP_15700): large subunit ribosomal protein L33 [K02913]
rpmH (ACNOGP_01835): large subunit ribosomal protein L34 [K02914]
ykgO (ACNOGP_06585): large subunit ribosomal protein L36 [K02919]
rplE (ACNOGP_06530): large subunit ribosomal protein L5 [K02931]
rplL (ACNOGP_02495): large subunit ribosomal protein L7/L12 [K02935]
rplI (ACNOGP_00065): large subunit ribosomal protein L9 [K02939]
rpsA (ACNOGP_09325): small subunit ribosomal protein S1 [K02945]
rpsL (ACNOGP_06450): small subunit ribosomal protein S12 [K02950]
rpsM (ACNOGP_06590): small subunit ribosomal protein S13 [K02952]
rpsN (ACNOGP_06535): small subunit ribosomal protein S14 [K02954]
rpsQ (ACNOGP_06515): small subunit ribosomal protein S17 [K02961]
rpsR (ACNOGP_00070): small subunit ribosomal protein S18 [K02963]
rpsS (ACNOGP_06490): small subunit ribosomal protein S19 [K02965]
rpsB (ACNOGP_07395): small subunit ribosomal protein S2 [K02967]
rpsU (ACNOGP_02565): small subunit ribosomal protein S21 [K02970]
rpsC (ACNOGP_06500): small subunit ribosomal protein S3 [K02982]
rpsD (ACNOGP_06600): small subunit ribosomal protein S4 [K02986]
rpsE (ACNOGP_06555): small subunit ribosomal protein S5 [K02988]
rpsF (ACNOGP_00075): small subunit ribosomal protein S6 [K02990]
rpsG (ACNOGP_06455): small subunit ribosomal protein S7 [K02992]
rpsH (ACNOGP_06540): small subunit ribosomal protein S8 [K02994]
rpsI (ACNOGP_07390): small subunit ribosomal protein S9 [K02996]
